One subsystem of KBase model GCF_000147055.1, a genome-scale metabolic model of Dickeya dadantii 3937: 3 reactions and 3 genes.
The model file names no subsystems; reactions are grouped by the subsystem or pathway that their identifiers have in BiGG, VMH, KEGG or MetaCyc, so a group may be only a fragment of its pathway.

reaction | equation | compartment | EC | gene rule | PMID
alanine racemase | L-Alanine <-> D-Alanine | cytosol | 5.1.1.1 | DDA3937_RS17510 | -
D-Alanine:2-oxoglutarate aminotransferase | 2-Oxoglutarate + D-Alanine <-> Pyruvate + D-Glutamate | cytosol | 2.6.1.21 | DDA3937_RS07100 and DDA3937_RS14830 | -
D-AlanineD-Alanine ligase (ADP-forming) | ATP + 2 D-Alanine -> ADP + Phosphate + H+ + Ala-Ala | cytosol | 6.3.2.4 | - | -

Subsystem: D-Alanine metabolism